Purine salvage in Pseudothauera hydrothermalis GD-2

Genome GCF_003345255.1 (Betaproteobacteria); 3 of 5 orthologous groups present.

- XapA, Purine nucleoside phosphorylase (COG0005; EC 2.4.2.1): DIE29_RS07485 (WP_102041730.1, 245 aa)
  (1) a purine D-ribonucleoside + phosphate = a purine nucleobase + alpha-D-ribose 1-phosphate. (2) a purine 2'-deoxy-D-ribonucleoside + phosphate = a purine nucleobase + 2-deoxy-alpha-D-ribose 1-phosphate
- Apt, Adenine/guanine phosphoribosyltransferases (COG0503; EC 2.4.2.7): DIE29_RS08675 (WP_102041474.1, 202 aa)
  AMP + diphosphate = 5-phospho-alpha-D-ribose 1-diphosphate + adenine
- HptA, Hypoxanthine-guanine phosphoribosyltransferase (COG0634; EC 2.4.2.8): DIE29_RS14025 (WP_102043324.1, 185 aa)
  IMP + diphosphate = hypoxanthine + 5-phospho-alpha-D-ribose 1-diphosphate
Not found in this genome: DeoD (COG0813), Hpt1 (COG2236)
